MapMan bin: Cytoskeleton organisation > nuclear dynamics > nuclear movement > SUN-WIP cytoskeleton-nucleoskeleton-linker complex > outer nuclear envelope component WIP
Species: Medicago truncatula
Database: MapMan bin assignment (PLAZA 5.0)
Identifier: 20.4.2.1.2
Parent bin: Cytoskeleton organisation > nuclear dynamics > nuclear movement > SUN-WIP cytoskeleton-nucleoskeleton-linker complex

Genes assigned to this bin (2):
- Medtr3g009740
- Medtr8g070940
